XMP biosynthesis via de novo pathway in Drosophila kikkawai

Class: Purine metabolism. Proteins placed by automatic annotation (unreviewed entries).

Sub-pathway: XMP from IMP
Step 1 of 1: IMP dehydrogenase (EC 1.1.1.205). Genes: ras (A0A6P4J1H7)
  IMP + NAD(+) + H2O = XMP + NADH + H(+) [RHEA:11708]
